EMBL GEMs Ileibacterium valens NYU BL A3: Glycine and Serine Metabolism
Organism: Ileibacterium valens NYU BL A3
7 reactions and 9 genes.
The model file names no subsystems; reactions are grouped by the subsystem or pathway that their identifiers have in BiGG, VMH, KEGG or MetaCyc, so a group may be only a fragment of its pathway.

1. Glycerate kinase (GLYCK2), EC 2.7.1.31
   ATP + (R)-Glycerate → D-Glycerate 2-phosphate + ADP + H+  (cytosol)
   Genes: BO222_RS06850 [WP_075819595_1]

2. Phosphoglycerate dehydrogenase (PGCD), EC 1.1.1.95
   3-Phospho-D-glycerate + NAD+ → 3-Phosphohydroxypyruvate + H+ + NADH  (cytosol)
   Genes: BO222_RS02520 [WP_075818097_1] or BO222_RS07965 [WP_075819971_1]

3. Phosphoserine transaminase (PSERT), EC 2.6.1.52
   3-Phosphohydroxypyruvate + L-Glutamate → 2-Oxoglutarate + O-Phospho-L-serine  (cytosol)
   Genes: serC [WP_075818102_1]

4. Phosphoserine phosphatase (L-serine) (PSP_L), EC 3.1.3.3
   H2O + O-Phospho-L-serine → Phosphate + L-Serine  (cytosol)
   Genes: BO222_RS09790 [WP_075820607_1]

5. Glycine hydroxymethyltransferase, reversible (GHMT2r), EC 2.1.2.1
   L-Serine + 5,6,7,8-Tetrahydrofolate ⇌ Glycine + H2O + 5,10-Methylenetetrahydrofolate  (cytosol)
   Genes: glyA [WP_075820950_1]

6. L-serine deaminase (SERD_L), EC 4.3.1.19
   L-Serine → Ammonium + Pyruvate  (cytosol)
   Genes: BO222_RS11940 [WP_075820967_1] or ilvA [WP_075820994_1]

7. L-threonine dehydrogenase (THRD), EC 1.1.1.103
   NAD+ + L-Threonine → L-2-Amino-3-oxobutanoate + H+ + NADH  (cytosol)
   Genes: BO222_RS01410 [WP_075817712_1]

Genes: glyA, BO222_RS06850, BO222_RS02520, BO222_RS07965, serC, BO222_RS09790, BO222_RS11940, ilvA, BO222_RS01410